methylerythritol phosphate pathway I

Organism: Cannabis sativa Purple Kush
Source: Csativa_pkCyc enzyme list, placed on PMN pathways by enzyme name (computationally predicted pathway/genome database)

Identifier: NONMEVIPP-PWY
Synonyms: nonmevalonate isopentenyl diphosphate biosynthesis; methylerythritol phosphate degradation; MEP degradation; deoxyxylulose phosphate pathway; DOXP pathway; Rohmer pathway; isopentenyl diphosphate biosynthesis -- mevalonate-independent; nonmevalonate isoprenoid pathway; MEP pathway
Pathway class: Methylerythritol Phosphate Pathways
Part of: superpathway of geranylgeranyl diphosphate biosynthesis II (via MEP)
Linked pathways: 3-methylbut-3-en-1-yl diphosphate -> geranyl diphosphate biosynthesis -> Polyprenyl Biosynthesis; prenyl diphosphate -> geranyl diphosphate biosynthesis; D-glyceraldehyde 3-phosphate -> Glycolysis; pyruvate -> Glycolysis
Evidence in the reference record: experimental

Summary (from the reference record of this pathway):
General Information: The biosynthesis of isopentenyl diphosphate (IPP) occurs via two distinct routes: the mevalonate pathway I (MVA pathway) and the methylerythritol phosphate pathway I (MEP pathway, this pathway). In the former, IPP is synthesized from the condensation of three acetyl-CoA molecules; in contrast, in the MEP pathway IPP is synthesized via the condensation of pyruvate and D-glyceraldehyde 3-phosphate. For many years, the MVA pathway was considered to be the sole source of IPP in all living organisms, however, several inconsistencies led to the discovery of the MEP pathway in bacteria and plants. In plants the MVA pathway is located in the cytosol whilst the MEP pathway is found in plastids. In addition to the plastids of plants, the MEP pathway is present in many bacteria. However, it is not present in mammals.

Steps:
1. H+ + pyruvate + D-glyceraldehyde 3-phosphate => 1-deoxy-D-xylulose 5-phosphate + CO2 (EC 2.2.1.7; DXS-RXN)
   enzyme: 1-deoxy-D-xylulose-5-phosphate synthase, encoded by PK16122.1, PK26473.1, PK20629.1
2. 1-deoxy-D-xylulose 5-phosphate + NADPH + H+ => 2-C-methyl-D-erythritol 4-phosphate + NADP+ (EC 1.1.1.267; DXPREDISOM-RXN)
   enzyme: 1-deoxy-D-xylulose 5-phosphate reductoisomerase, encoded by PK23148.1, PK04218.1, PK04181.1, PK20211.1
3. H+ + 2-C-methyl-D-erythritol 4-phosphate + CTP => 4-(cytidine 5'-diphospho)-2-C-methyl-D-erythritol + diphosphate (EC 2.7.7.60; 2.7.7.60-RXN)
   enzyme: 2-C-methyl-D-erythritol 4-phosphate cytidylyltransferase, encoded by PK03569.1
4. 4-(cytidine 5'-diphospho)-2-C-methyl-D-erythritol + ATP => H+ + 2-phospho-4-(cytidine 5'-diphospho)-2-C-methyl-D-erythritol + ADP (EC 2.7.1.148; 2.7.1.148-RXN)
   enzyme: 4-(cytidine 5'-diphospho)-2-C-methyl-D-erythritol kinase, encoded by PK19074.1
5. 2-phospho-4-(cytidine 5'-diphospho)-2-C-methyl-D-erythritol => 2-C-methyl-D-erythritol-2,4-cyclodiphosphate + CMP (EC 4.6.1.12; RXN0-302)
   enzyme: 2-C-methyl-D-erythritol 2,4-cyclodiphosphate synthase, encoded by PK25433.1
6. 2-C-methyl-D-erythritol-2,4-cyclodiphosphate + a reduced flavodoxin => (E)-4-hydroxy-3-methylbut-2-en-1-yl diphosphate + an oxidized flavodoxin + H2O + H+ (EC 1.17.7.3; RXN-15878)
   no enzyme is linked to this step in the database
7. (E)-4-hydroxy-3-methylbut-2-en-1-yl diphosphate + 2 reduced ferredoxin [iron-sulfur] cluster + 2 H+ => 3-methylbut-3-en-1-yl diphosphate + 2 oxidized ferredoxin [iron-sulfur] cluster + H2O (EC 1.17.7.4; ISPH2-RXN)
   enzyme: isopentenyl-diphosphate:NAD(P)+ oxidoreductase, encoded by PK13726.1, PK02772.1
8. 3-methylbut-3-en-1-yl diphosphate <=> prenyl diphosphate (EC 5.3.3.2; IPPISOM-RXN)
   enzyme: isopentenyl-diphosphate Delta-isomerase, encoded by PK17903.1, PK24668.1
9. (E)-4-hydroxy-3-methylbut-2-en-1-yl diphosphate + 2 reduced ferredoxin [iron-sulfur] cluster + 2 H+ => prenyl diphosphate + 2 oxidized ferredoxin [iron-sulfur] cluster + H2O (EC 1.17.7.4; RXN0-884)
   enzyme: dimethylallyl-diphosphate:NAD(P)+ oxidoreductase, encoded by PK13726.1, PK02772.1
   follows step 6

Genes (14): PK16122.1, PK26473.1, PK20629.1, PK23148.1, PK04218.1, PK04181.1, PK20211.1, PK03569.1, PK19074.1, PK25433.1, PK13726.1, PK02772.1, PK17903.1, PK24668.1
